Pathway: Two-component system - Vagococcus teuberi
KEGG pathway vte02020
Organism: Vagococcus teuberi (Prokaryotes > Bacteria > Bacilli > Vagococcus)
Genes are placed on KEGG's reference pathway by orthology. The organism may not use every step.
Class: Environmental Information Processing > Signal transduction

Two-component signal transduction systems enable bacteria to sense, respond, and adapt to changes in their environment or in their intracellular state. Each two-component system consists of a sensor protein-histidine kinase (HK) and a response regulator (RR). In the prototypical two-component pathway, the sensor HK phosphorylates its own conserved His residue in response to a signal(s) in the environment. Subsequently, the phosphoryl group of HK is transferred onto a specific Asp residue on the RR. The activated RR can then effect changes in cellular physiology, often by regulating gene expression. Two-component pathways thus often enable cells to sense and respond to stimuli by inducing changes in transcription.

[Interactions and regulation (reference wiring, genes placed by orthology)]
- Key: -> activation, -| inhibition, => induced expression, =| repressed expression, --- binding, -+- dissociation, ..> indirect effect, -/- lost interaction, ... state change.
- Orthophosphate is linked to BHY08_03120 [phoR] (relation type not given)
- BHY08_03120 [phoR] -> BHY08_03115 [phoB1] (phosphorylation)
- Bacitracin/Ramoplanin A2/Vancomycin is linked to BHY08_03370 [liaS] (relation type not given)
- BHY08_03370 [liaS] -> BHY08_03375 [liaR] (phosphorylation)
- BHY08_03375 [liaR] => BHY08_03370 [liaS]; BHY08_03375 [liaR]
- Bacitracin is linked to the complex of BHY08_08055 [braE] + BHY08_08060 [braD] (relation type not given)
- BHY08_06625 [arlS] -> BHY08_06630 [arlR] (phosphorylation)
- BHY08_01655 [ihk] -> BHY08_01650 [irr] (phosphorylation)
- BHY08_04740 [nisR] => BHY08_04740 [nisR]; BHY08_04725 [nisF]; BHY08_04730 [nisE]; BHY08_04735 [nisG]
- (S)-Malate is linked to BHY08_00215 [yufL] (relation type not given)
- BHY08_00215 [yufL] -> BHY08_00210 [malR]
- BHY08_02020 [lytS] -> BHY08_02015 [lytT] (phosphorylation)
- BHY08_02015 [lytT] => BHY08_02010 [lrgA]; BHY08_02005 [lrgB]
- BHY08_08055 [braE] -> BHY08_08065 [braS]
- BHY08_08065 [braS] -> BHY08_08070 [braR] (phosphorylation)
- BHY08_08070 [braR] => BHY08_08060 [braD]; BHY08_08055 [braE]

[Genes]
- BHY08_03120: hypothetical protein [K07636; EC 2.7.13.3]
- BHY08_03115: DNA-binding response regulator [K07658]
- BHY08_03110: phosphate ABC transporter substrate-binding protein [K02040]
- BHY08_03905: phosphate ABC transporter substrate-binding protein [K02040]
- BHY08_01445: serine protease [K04771; EC 3.4.21.107]
- BHY08_01425: PAS domain-containing sensor histidine kinase [K07652; EC 2.7.13.3]
- BHY08_00005: chromosomal replication initiation protein DnaA [K02313]
- BHY08_08055: hypothetical protein [K19084]
- BHY08_08060: bacteriocin ABC transporter ATP-binding protein [K19083]
- BHY08_08065: hypothetical protein [K19081; EC 2.7.13.3]
- BHY08_08070: DNA-binding response regulator [K19082]
- BHY08_08135: D-alanine--poly(phosphoribitol) ligase subunit 1 [K03367; EC 6.1.1.13]
- BHY08_08130: D-alanyl-lipoteichoic acid biosynthesis protein DltB [K03739]
- BHY08_08125: D-alanine--poly(phosphoribitol) ligase subunit 2 [K14188; EC 6.1.1.13]
- BHY08_08120: D-alanyl-lipoteichoic acid biosynthesis protein DltD [K03740]
- BHY08_05410: bacitracin ABC transporter ATP-binding protein [K11635]
- BHY08_05405: hypothetical protein [K11636]
- BHY08_08030: hypothetical protein [K07260; EC 3.4.17.14]
- BHY08_06625: hypothetical protein [K18940; EC 2.7.13.3]
- BHY08_06630: DNA-binding response regulator [K18941]
- BHY08_01655: hypothetical protein [K18986; EC 2.7.13.3]
- BHY08_01650: DNA-binding response regulator [K18987]
- BHY08_04740: DNA-binding response regulator [K20488]
- BHY08_04725: lantibiotic ABC transporter ATP-binding protein [K20490]
- BHY08_04730: lantibiotic ABC transporter permease [K20491]
- BHY08_04735: hypothetical protein [K20492]
- BHY08_00215: hypothetical protein [K11614; EC 2.7.13.3]
- BHY08_00210: hypothetical protein [K11615]
- BHY08_02020: histidine kinase [K07704; EC 2.7.13.3]
- BHY08_02015: DNA-binding response regulator [K07705]
- BHY08_02010: antiholin LrgA [K05338]
- BHY08_02005: antiholin LrgB [K05339]
- BHY08_09795: hypothetical protein [K07706; EC 2.7.13.3]
- BHY08_03370: two-component sensor histidine kinase [K11617; EC 2.7.13.3]
- BHY08_03375: DNA-binding response regulator [K11618]
- BHY08_03365: hypothetical protein [K11622]
- BHY08_06605: RNA polymerase sigma-54 factor [K03092]
- BHY08_03285: glutaminase A [K01425; EC 3.5.1.2]
- BHY08_00600: cytochrome D ubiquinol oxidase subunit I [K00425; EC 7.1.1.7]
- BHY08_00605: cytochrome d ubiquinol oxidase subunit II [K00426; EC 7.1.1.7]
- BHY08_09360: protein-tyrosine-phosphatase [K25307; EC 3.1.3.48]
- BHY08_03035: UDP-N-acetylglucosamine 2-epimerase [K01791; EC 5.1.3.14]
- BHY08_07775: UDP-N-acetylglucosamine 2-epimerase [K01791; EC 5.1.3.14]
